Organism: Populus trichocarpa

Inferred computationally, by protein orthology, from the curated rice pathway; names of forms and residue numbers follow that pathway's proteins.

Steps (the source gives no order; links and order are inferred where one step's product is used by another):

(1) expression of MYB15 homolog
Outputs: Homologues of MYB15 homolog
Takes place in: nucleoplasm
Where:
  Homologues of MYB15 homolog = any of LOC7473461, LOC7465941
Next: step 2

(2) expression of CBF1 homolog
Outputs: CBF1 homolog
Takes place in: nucleoplasm
Inhibited by: Homologues of MYB15 homolog
Where:
  CBF1 homolog = any of Homologues of CBF1 homolog, Homologues of DREB1C, Homologues of DREB1G
  Homologues of CBF1 homolog = any of CBF1 homolog (LOC7482117), CBF1 homolog (LOC7478075), CBF1 homolog (LOC7454469)
  Homologues of DREB1C = any of LOC7482117, LOC7490918, LOC7478075, LOC7454469
  Homologues of DREB1G = any of DREB1G (LOC7482117), DREB1G (LOC7490918), DREB1G (LOC7478075), DREB1G (LOC7454469)
Next: step 5, step 3

(3) expression of RAP2-1 homolog
Outputs: Homologues of RAP2.1 homolog
Takes place in: nucleoplasm
Activated by: CBF1 homolog
Where:
  Homologues of RAP2.1 homolog = any of LOC7462867, LOC7483100, LOC7489746, LOC18104860

(4) expression of LOS2 homolog
Outputs: LOS2 homolog
Takes place in: nucleoplasm
Where:
  LOS2 homolog = any of LOS2 homolog (LOC7481831), LOC7481831
Next: step 5

(5) expression of ZAT10 homolog
Outputs: Homologues of ZAT10 homolog
Takes place in: nucleoplasm
Inhibited by: CBF1 homolog | LOS2 homolog
Where:
  Homologues of ZAT10 homolog = any of LOC7469630, LOC7472663

(6) expression of CTB1
Outputs: Homologues of CTB1
Takes place in: nucleoplasm
Where:
  Homologues of CTB1 = any of LOC7491076, LOC7493898

(7) expression of FR6
Outputs: Homologues of FR6
Takes place in: nucleoplasm
Where:
  Homologues of FR6 = any of LOC18102996, LOC7490820, LOC7477418

Genes (18): LOC18102996, LOC18104860, LOC7454469, LOC7462867, LOC7465941, LOC7469630, LOC7472663, LOC7473461, LOC7477418, LOC7478075, LOC7481831, LOC7482117, LOC7483100, LOC7489746, LOC7490820, LOC7490918, LOC7491076, LOC7493898

Name of the pathway: Response to cold temperature
Plant Reactome R-PTI-8879007; GO: response to cold (GO:0009409)

Part of: Responses to stimuli: abiotic stimuli and stresses